Organism: Rhodovulum marinum. Proteins placed by automatic annotation (unreviewed entries).

Sub-pathway: S-adenosyl-L-methionine from L-methionine
Step 1 of 1: methionine adenosyltransferase (EC 2.5.1.6). Genes: metK (EV662_105189, A0A4R2PYT8)
  L-methionine + ATP + H2O = S-adenosyl-L-methionine + phosphate + diphosphate [RHEA:21080]

Pathway: S-adenosyl-L-methionine biosynthesis (amino-acid biosynthesis) in Rhodovulum marinum.
